Zobellia galactanivorans DsijT
==============================

Carbohydrate-active enzymes of this genome, by CAZy family (locus or protein name [GenBank protein]).
Taxonomy ID: 63186
Lineage: cellular organisms; Bacteria; Pseudomonadati; FCB group; Bacteroidota/Chlorobiota group; Bacteroidota; Flavobacteriia; Flavobacteriales; Flavobacteriaceae; Zobellia
Glycoside Hydrolases (GH) in 140 proteins; GlycosylTransferases (GT) in 51 proteins; Polysaccharide Lyases (PL) in 14 proteins; Carbohydrate Esterases (CE) in 10 proteins; Carbohydrate-Binding Modules (CBM) in 35 proteins

GH1 (1): zobellia_1573 (BglA) [CAZ95628.1]
GH2 (9): zobellia_1255 (BgaD) [CAZ95311.1]; zobellia_1920 (LacZ) [CAZ95973.1]; zobellia_3533 (BgaC) [CAZ97671.1]; zobellia_3613 (BgaA) [CAZ97751.1]; zobellia_2310 (BgaE) [CAZ96465.1]; β-galactosidase (ZgGH2_7; zobellia_3599) [CAZ97737.1]; zobellia_3601 [CAZ97739.1]; β-galactosidase (BgaB; zobellia_3633) [CAZ97771.1]; agarolytic β-galactosidase (BgaF; zobellia_4655) [CAZ98790.1]
GH3 (5): zobellia_3720 [CAZ97858.1]; zobellia_344 (Xarb1) [CAZ94417.1]; zobellia_347 (Xarb2) [CAZ94420.1]; zobellia_3745 [CAZ97883.1]; zobellia_3818 (BglX) [CAZ97956.1]
GH5 (3): endo-β-1,3-1,4-glucanase (EngA; ZgEngA; zobellia_208) [CAZ94281.1]; zobellia_2986 [CAZ97132.1]; zobellia_3703 (BglC) [CAZ97841.1]
GH10 (3): zobellia_3952 (XynB) [CAZ98090.1]; zobellia_164 (XylA) [CAZ94237.1]; zobellia_3951 (XynA) [CAZ98089.1]
GH13 (5): zobellia_42 (MalS) [CAZ94115.1]; zobellia_369 (SusA) [CAZ94442.1]; zobellia_530 (MalL) [CAZ94601.1]; zobellia_1248 [CAZ95304.1]; zobellia_1626 [CAZ95681.1]
GH15 (2): zobellia_100 [CAZ94173.1]; zobellia_3886 (CgaA) [CAZ98024.1]
GH16 (9): β-agarase B (AgaB; ZgAgaB; zobellia_3573) [CAZ97711.1]; β-agarase A (AgaA; ZgAgaA; zobellia_4203) [CAZ98338.1]; β-porphyranase B (PorB; ZgPorB; AgaH; zobellia_1017; Zg1017) [CAZ95074.1]; β-porphyranase C (PorC; AgaI; zobellia_3376; Zg3376) [CAZ97514.1]; β-porphyranase E (PorE; AgaG; zobellia_3640; Zg3640) [CAZ97778.1]; β-agarase D (AgaD; ZgAgaD; zobellia_4243) [CAZ98378.1]; β-agarase C (AgaC; ZgAgaC; zobellia_4267; ZGAL_4267) [CAZ98402.1]; zobellia_367 (LamB) [CAZ94440.1]; algal laminarin-specific β-glucanase / laminarinase (LamA; ZgLamA; zobellia_2431) [CAZ96583.1]
GH16+CBM16 (1): κ-carrageenase (CgkA; ZgCgkA; zobellia_236) [CAZ94309.1]
GH16+CBM6 (1): laminarinase (LamC; ZgLamC; ZgLamCGH16; zobellia_1010) [CAZ95067.1]
GH16+CBM88+CBM42 (1): zobellia_1014 (LamD) [CAZ95071.1]
GH16+CBM92 (1): β-porphyranase A (PorA; AgaE; zobellia_2600; Zg2600) [CAZ96750.1]
GH16+CBM99 (1): β-porphyranase D (PorD; AgaF; zobellia_3628; Zg3628) [CAZ97766.1]
GH18 (1): zobellia_3066 [CAZ97205.1]
GH18+CBM5+CBM5 (1): zobellia_1015 [CAZ95072.1]
GH20 (4): zobellia_1026 (Naha1) [CAZ95083.1]; zobellia_2911 (Naha2) [CAZ97058.1]; zobellia_3352 (Naha3) [CAZ97490.1]; zobellia_3349 [CAZ97487.1]
GH23 (1): zobellia_76 [CAZ94149.1]
GH23+CBM50+CBM50 (1): zobellia_1725 [CAZ95778.1]
GH28 (2): zobellia_3631 [CAZ97769.1]; zobellia_3632 [CAZ97770.1]
GH29 (16): zobellia_197 (Fuca10) [CAZ94270.1]; zobellia_342 (Fuca1) [CAZ94415.1]; zobellia_345 (Fuca3) [CAZ94418.1]; zobellia_2209 (Fuca11) [CAZ96365.1]; zobellia_3464 (Alfa4) [CAZ97602.1]; zobellia_3568 (Fuca4) [CAZ97706.1]; α-L-fucosidase (Fuca5; B11; zobellia_3617) [CAZ97755.1]; zobellia_3622 (Fuca6) [CAZ97760.1]; zobellia_3634 (Fuca7) [CAZ97772.1]; zobellia_3644 (Fuca8) [CAZ97782.1]; zobellia_4679 (Fuca9) [CAZ98814.1]; zobellia_341 (Fuca2) [CAZ94414.1]; zobellia_3322 (fragment) [CAZ97460.1]; zobellia_3323 (fragment) [CAZ97461.1]; zobellia_3451 (Alfa5) [CAZ97589.1]; zobellia_3616 (Alfa6) [CAZ97754.1]
GH29+CBM47 (2): zobellia_339 (Alfaa2) [CAZ94412.1]; zobellia_338 (Alfa3) [CAZ94411.1]
GH29+CBM51 (1): zobellia_346 (Alfa1) [CAZ94419.1]
GH30 (1): zobellia_3516 [CAZ97654.1]
GH31 (2): zobellia_517 (MalA) [CAZ94588.1]; zobellia_196 [CAZ94269.1]
GH33 (1): zobellia_1042 (NanH) [CAZ95099.1]
GH36 (2): zobellia_1055 [CAZ95112.1]; zobellia_2089 [CAZ96247.1]
GH43 (1): β-1,4-xylosidase 43A (ZgGH43A; XylB; zobellia_162) [CAZ94235.1]
GH43+CBM91 (1): zobellia_3896 (XynB) [CAZ98034.1]
GH63 (1): zobellia_2226 [CAZ96382.1]
GH64+CBM6 (1): zobellia_1011 (LamE) [CAZ95068.1]
GH65 (1): zobellia_1249 (MapA) [CAZ95305.1]
GH73+CBM50 (1): zobellia_964 [CAZ95022.1]
GH78 (1): zobellia_3522 (RhaA) [CAZ97660.1]
GH82 (3): Ι-carrageenase A1 (CgiA; CgiA1; CgiA1_Zg; zobellia_4265) [CAZ98400.1]; Ι-carrageenase A2 (CgiA2; CgiA2_Zg; zobellia_2155) [CAZ96312.1]; Ι-carrageenase A3 (CgiA3; CgiA3_Zg; zobellia_1973) (possible fragment) [CAZ96032.1]
GH88 (2): zobellia_3804 (Ugla2) [CAZ97942.1]; zobellia_3445 (Ugla1) [CAZ97583.1]
GH89 (1): zobellia_1027 (NglA) [CAZ95084.1]
GH92 (1): zobellia_4620 (ManA) [CAZ98755.1]
GH95 (7): zobellia_263 (Afca1) [CAZ94336.1]; zobellia_343 (Afca2) [CAZ94416.1]; zobellia_1685 (Afca3) [CAZ95739.1]; zobellia_3534 (Afca4) [CAZ97672.1]; zobellia_3535 (Afca5) [CAZ97673.1]; zobellia_3540 (Afca6) [CAZ97678.1]; zobellia_3936 (Afca7) [CAZ98074.1]
GH97 (6): zobellia_314 [CAZ94387.1]; zobellia_355 [CAZ94428.1]; zobellia_368 (SusB) [CAZ94441.1]; zobellia_2429 [CAZ96581.1]; zobellia_316 [CAZ94389.1]; zobellia_3602 [CAZ97740.1]
GH105 (3): zobellia_190 (fragment) [CAZ94263.1]; zobellia_1464 [CAZ95520.1]; zobellia_256 [CAZ94329.1]
GH109 (1): zobellia_4126 (NagA) [CAZ98261.1]
GH110 (2): zobellia_2199 [CAZ96355.1]; zobellia_2200 [CAZ96356.1]
GH113 (1): zobellia_1217 [CAZ95273.1]
GH114 (1): zobellia_1272 [CAZ95328.1]
GH116 (2): zobellia_454 [CAZ94527.1]; zobellia_456 [CAZ94529.1]
GH117 (6): α-neoagarooligasaccharide hydrolase (AhgA; ZgAhgA; Zg4663; zobellia_4663) [CAZ98798.1]; zobellia_185 [CAZ94258.1]; α-neoagarooligasaccharide hydrolase (Zg3615; zobellia_3615) [CAZ97753.1]; zobellia_205 [CAZ94278.1]; Zg3597 / zobellia_3597 [CAZ97735.1]; zobellia_3598 [CAZ97736.1]
GH120 (1): zobellia_3892 [CAZ98030.1]
GH127 (3): α-1,3-(3,6)-anhydro-D-galactosidase (DagA3; ZgGH127-3; zobellia_3150) [CAZ97289.1]; α-1,3-(3,6)-anhydro-D-galactosidase (DagA2; ZgGH127-2; zobellia_3148) [CAZ97287.1]; α-1,3-(3,6)-anhydro-D-galactosidase (DagA1; ZgGH127-1; zobellia_3147) [CAZ97286.1]
GH129 (1): exo-α-1,3-(3,6)-anhydro-D-galactosidase (DagB; ZgGH129; zobellia_3152) [CAZ97291.1]
GH130 (1): β-1,3-mannooligosaccharide phosphorylase (zobellia_231) [CAZ94304.1]
GH144 (2): ZOBELLIA_3817 [CAZ97955.1]; ZOBELLIA_3816 [CAZ97954.1]
GH154 (1): ZOBELLIA_3775 [CAZ97913.1]
GH167 (1): ZOBELLIA_2308 [CAZ96463.1]
GH171 (1): ZOBELLIA_2589 [CAZ96739.1]
GH172 (1): ZOBELLIA_3462 [CAZ97600.1]
GH173 (1): ZOBELLIA_230 [CAZ94303.1]
GH177 (1): zobellia_156 (SiahI) [CAZ94229.1]
GHnc (2): zobellia_1957 [CAZ96010.1]; zobellia_3470 [CAZ97608.1]
GHnc+CBM6 (1): zobellia_1021 [CAZ95078.1]
GT1 (1): zobellia_1572 [CAZ95627.1]
GT2 (21): zobellia_1307 (PpmA) [CAZ95363.1]; zobellia_2991 [CAZ97137.1]; zobellia_1206 [CAZ95262.1]; zobellia_1225 [CAZ95281.1]; zobellia_4082 [CAZ98218.1]; zobellia_4762 [CAZ98897.1]; zobellia_4154 [CAZ98289.1]; zobellia_4498 [CAZ98633.1]; zobellia_84 (Arnc1) [CAZ94157.1]; zobellia_1117 [CAZ95175.1]; zobellia_1224 [CAZ95280.1]; zobellia_1750 [CAZ95803.1]; zobellia_2055 [CAZ96193.1]; zobellia_2464 [CAZ96614.1]; zobellia_2902 [CAZ97049.1]; zobellia_2903 (WaaE) [CAZ97050.1]; zobellia_2927 (Arnc2) [CAZ97074.1]; zobellia_3757 [CAZ97895.1]; zobellia_3767 [CAZ97905.1]; zobellia_1993 [CAZ96074.1]; zobellia_3769 [CAZ97907.1]
GT4 (14): zobellia_1113 [CAZ95171.1]; zobellia_1114 [CAZ95172.1]; zobellia_1119 [CAZ95177.1]; zobellia_1120 [CAZ95178.1]; zobellia_1985 [CAZ96058.1]; zobellia_1988 [CAZ96064.1]; zobellia_3746 [CAZ97884.1]; zobellia_3759 (CapM) [CAZ97897.1]; zobellia_3760 [CAZ97898.1]; zobellia_3762 [CAZ97900.1]; zobellia_3766 [CAZ97904.1]; zobellia_4353 [CAZ98488.1]; zobellia_4356 [CAZ98491.1]; zobellia_1986 [CAZ96060.1]
GT5 (2): zobellia_2539 (GlgA) [CAZ96689.1]; zobellia_1410 (fragment) [CAZ95466.1]
GT9 (1): zobellia_1756 (probable fragment) [CAZ95809.1]
GT19 (1): zobellia_1186 (LpxB) [CAZ95243.1]
GT20 (1): zobellia_101 (OtsaB) [CAZ94174.1]
GT28 (1): zobellia_794 (MurG) [CAZ94859.1]
GT30 (1): zobellia_2321 (KdtA) [CAZ96476.1]
GT51 (3): zobellia_619 (Pbp1B) [CAZ94690.1]; zobellia_1470 (Pbp1C) [CAZ95526.1]; zobellia_1807 (Pbp1A) [CAZ95860.1]
GT119 (2): ZOBELLIA_1176 (MrdB) [CAZ95233.1]; ZOBELLIA_795 (FtsW) [CAZ94860.1]
GTnc (3): zobellia_4060 [CAZ98196.1]; zobellia_2990 [CAZ97136.1]; zobellia_4162 [CAZ98297.1]
PL1 (2): zobellia_3770 (Pela1) [CAZ97908.1]; zobellia_3774 (Pela2) [CAZ97912.1]
PL6 (2): zobellia_4130 (Alya4) [CAZ98265.1]; zobellia_4132 (Alya6) [CAZ98267.1]
PL7 (2): zobellia_2618 (AlyA2) [CAZ96768.1]; exo-alginate lyase (AlyA5; zobellia_4131) [CAZ98266.1]
PL9 (1): zobellia_3183 (DssA) [CAZ97322.1]
PL12 (1): zobellia_1989 [CAZ96066.1]
PL14 (1): zobellia_4327 (AlyA7) [CAZ98462.1]
PL17 (1): polyM-specific alginate lyase (zobellia_2624; Alya3) [CAZ96774.1]
PL29 (1): ZOBELLIA_3803 [CAZ97941.1]
PL31+CBM113 (1): zobellia_4326 [CAZ98461.1]
PL40 (1): ZOBELLIA_3449 [CAZ97587.1]
CE4 (1): zobellia_2061 (PgdA) [CAZ96204.1]
CE6 (1): zobellia_233 (BnaI) [CAZ94306.1]
CE7 (1): zobellia_2105 (AxeA) [CAZ96263.1]
CE9 (1): zobellia_3351 (NagA) [CAZ97489.1]
CE11 (1): zobellia_4526 (Lpxc/fabz4) [CAZ98661.1]
CE14 (1): zobellia_4002 [CAZ98139.1]
CE15 (1): zobellia_970 [CAZ95028.1]
CE20 (2): ZOBELLIA_3175 (Siae1) [CAZ97314.1]; ZOBELLIA_3520 (Siae2) [CAZ97658.1]
CEnc+GH27+CBM51 (1): zobellia_3523 [CAZ97661.1]
CBM4 (1): zobellia_209 [CAZ94282.1]
CBM6+CBM57 (1): zobellia_3786 (Gdhb2) [CAZ97924.1]
CBM13 (1): ZOBELLIA_2665 [CAZ96815.1]
CBM16 (1): zobellia_337 [CAZ94410.1]
CBM32+PL7 (1): endo-guluronate lyase (AlyA1; zobellia_1182) [CAZ95239.1]
CBM48+GH13 (1): zobellia_518 (GlgB) [CAZ94589.1]
CBM50 (1): zobellia_507 (YgaU) [CAZ94578.1]
CBM50+CBM50+CBM50+CBM50 (1): ZOBELLIA_567 [CAZ94638.1]
CBM67+GH78 (1): zobellia_1223 (RhaB) [CAZ95279.1]
CBM92 (1): ZOBELLIA_1972 [CAZ96030.1]
CBM96 (1): ZOBELLIA_3346 [CAZ97484.1]
CBM102 (1): ZOBELLIA_2432 [CAZ96584.1]
CBMnc (1): zobellia_2934 [CAZ97081.1]
CBMnc+CBM108+CBMnc+CBMnc (1): zobellia_2417 [CAZ96570.1]
CBMnc+CBM6 (1): zobellia_2663 [CAZ96813.1]